Exchange and demand reactions in Methanobrevibacter gottschalkii
Subsystem of Methanobrevibacter gottschalkii (mohammadrezazargar/cowmunity1.0), a genome-scale metabolic model of Methanobrevibacter gottschalkii. It holds 93 reactions.

Boundary reactions, extracellular_0, both ways: H2O; NADP; O2; Phosphate; CoA; CO2; NH3; L-Glutamate; Heme; Acetate; Mn2+; Zn2+; GTP; L-Lysine; CMP; Formate; Sulfate; L-Arginine; L-Glutamine; L-Serine; Cu2+; Ca2+; L-Tryptophan; H+; Nitrite; Glycerol-3-phosphate; D-Fructose; Uracil; Cl-; BIOT; Oxidized glutathione; N-Acetyl-D-glucosamine; L-Proline; Nicotinamide; D-Mannose; Co2+; Aminoethanol; K+; Pyridoxal; Riboflavin; HYXN; Mg; Spermidine; H2S2O3; D-Glucosamine phosphate; L-Isoleucine; TTP; Folate; (CH3)3N; meso-2,6-Diaminopimelate; N2; Hg2+; Dephospho-CoA; Thiamine phosphate; TRHL; Na+; Cd2+; Cys-Gly; Methane; ocdca; Lanosterol; Tetrathionate; ddca; Cobinamide; Myristic acid; Pb; Fe2+; fe3; Biomass; Gly-Gln; gly-asn-L; ala-L-Thr-L; Ala-Leu; Ala-His; L-alanylglycine; ala-L-glu-L; Ala-Gln; gly-pro-L; gly-asp-L; met-L-ala-L; Gly-Met; gly-glu-L; ala-L-asp-L; Menaquinone 7; octadecenoate; Gly-Cys; Gly-Leu; Gly-Phe; Gly-Tyr; H2; L-Alanine; L-Leucine; Glycine.